Organism: Petunia axillaris
Source: MapMan bin assignment (PLAZA 5.0)

Genes assigned to this bin (4):
Peaxi162Scf00055g02414, Peaxi162Scf00204g00216, Peaxi162Scf00595g00111, Peaxi162Scf00744g00020

MapMan bin: Nucleotide metabolism > pyrimidines > catabolism > alanine aminotransferase (PYD4)
Identifier: 6.2.4.6
Parent bin: Nucleotide metabolism > pyrimidines > catabolism
